# Carbon fixation pathways in prokaryotes - Pontibacillus chungwhensis
KEGG pathway pchu00720
Organism: Pontibacillus chungwhensis (Prokaryotes > Bacteria > Bacilli > Pontibacillus)
Projected from a reference pathway through KEGG orthologs, so not all of it need apply to this organism.
Class: Metabolism > Energy metabolism

[Phosphate acetyltransferase-acetate kinase pathway, acetyl-CoA => acetate (module M00579, complete in this genome)]
Step 1: Acetyl-CoA <=> Acetyl phosphate. Acetyl-CoA + Orthophosphate <=> CoA + Acetyl phosphate (R00230, EC 2.3.1.8). Catalysed by phosphate acetyltransferase: pta (QNI29_19715).
Step 2: Acetyl phosphate <=> Acetate. ATP + Acetate <=> ADP + Acetyl phosphate (R00315, EC 2.7.2.1). Catalysed by acetate kinase: QNI29_15965.

[Reductive citrate cycle (Arnon-Buchanan cycle) (module M00173, partly present)]
Step 1: Acetyl-CoA => Pyruvate. Reaction R01196 or R10866. No gene is listed for this step.
Step 2: Pyruvate => Phosphoenolpyruvate. Reaction R00199 or R00206. No gene is listed for this step.
Step 3: Phosphoenolpyruvate => Oxaloacetate. Reaction R00345. No gene is listed for this step.
Alternative to steps 2-3: Pyruvate => Oxaloacetate. ATP + Pyruvate + HCO3- <=> ADP + Orthophosphate + Oxaloacetate (R00344, EC 6.4.1.1). Catalysed by pyruvate carboxylase: pyc (QNI29_09280).
Step 4: Oxaloacetate => (S)-Malate. (S)-Malate + NAD+ <=> Oxaloacetate + NADH + H+ (R00342, EC 1.1.1.37). Catalysed by malate dehydrogenase: mdh (QNI29_15800).
Step 5: (S)-Malate <=> Fumarate. (S)-Malate <=> Fumarate + H2O (R01082, EC 4.2.1.2). Catalysed by fumarate hydratase, class II: fumC (QNI29_04345).
Step 6: Fumarate <=> Succinate. Quinone + Succinate <=> Hydroquinone + Fumarate (R02164, EC 1.3.5.1). Catalysed by succinate dehydrogenase flavoprotein subunit: sdhA (QNI29_15515); succinate dehydrogenase iron-sulfur subunit: sdhB (QNI29_15510); succinate dehydrogenase cytochrome b subunit: QNI29_15520.
Step 7: Succinate => Succinyl-CoA. ATP + Succinate + CoA <=> ADP + Orthophosphate + Succinyl-CoA (R00405, EC 6.2.1.5). Catalysed by succinyl-CoA synthetase alpha subunit: sucD (QNI29_09900); succinyl-CoA synthetase beta subunit: sucC (QNI29_09895).
Step 8: Succinyl-CoA => 2-Oxoglutarate. Reaction R01197. No gene is listed for this step.
Step 9: 2-Oxoglutarate => Isocitrate. Isocitrate + NADP+ <=> 2-Oxoglutarate + CO2 + NADPH + H+ (R00267, EC 1.1.1.42). Catalysed by isocitrate dehydrogenase: icd (QNI29_15805).
Step 10: Isocitrate => cis-Aconitate. Isocitrate <=> cis-Aconitate + H2O (R01900, EC 4.2.1.3). Catalysed by aconitate hydratase A / 2-methylisocitrate dehydratase: acnA (QNI29_10530).
Step 11: cis-Aconitate => Citrate. Citrate <=> cis-Aconitate + H2O (R01325, EC 4.2.1.3). Catalysed by aconitate hydratase A / 2-methylisocitrate dehydratase: acnA.
Step 12: Citrate => (3S)-Citryl-CoA. Reaction R01322. No gene is listed for this step.
Step 13: (3S)-Citryl-CoA => Oxaloacetate + Acetyl-CoA. Reaction R00354. No gene is listed for this step.

[Further reactions]
Acetyl-CoA => Malonyl-CoA. ATP + Acetyl-CoA + HCO3- <=> ADP + Orthophosphate + Malonyl-CoA (R00742, EC 6.4.1.2). Catalysed by acetyl-CoA carboxylase, biotin carboxylase subunit: QNI29_10665, accC (QNI29_14180); acetyl-CoA carboxylase carboxyl transferase subunit alpha: accA (QNI29_15840); acetyl-CoA carboxylase carboxyl transferase subunit beta: accD (QNI29_15845); acetyl-CoA carboxylase biotin carboxyl carrier protein: QNI29_10670, accB (QNI29_14185).
(S)-Methylmalonyl-CoA => (R)-Methylmalonyl-CoA. (R)-Methylmalonyl-CoA <=> (S)-Methylmalonyl-CoA (R02765, EC 5.1.99.1). Catalysed by methylmalonyl-CoA/ethylmalonyl-CoA epimerase: QNI29_17315.
(R)-Methylmalonyl-CoA <=> Succinyl-CoA (R00833, EC 5.4.99.2). Catalysed by methylmalonyl-CoA mutase, N-terminal domain: QNI29_12415; methylmalonyl-CoA mutase, C-terminal domain: mce (QNI29_12410).
Acetoacetyl-CoA => Acetyl-CoA. 2 Acetyl-CoA <=> CoA + Acetoacetyl-CoA (R00238, EC 2.3.1.9). Catalysed by acetyl-CoA C-acetyltransferase: QNI29_04240, QNI29_19640.
Formate + Tetrahydrofolate => 10-Formyltetrahydrofolate. Tetrahydrofolate + Formate + ATP <=> ADP + Orthophosphate + 10-Formyltetrahydrofolate (R00943, EC 6.3.4.3). Catalysed by formate--tetrahydrofolate ligase: QNI29_11210.
10-Formyltetrahydrofolate => 5,10-Methenyltetrahydrofolate. 5,10-Methenyltetrahydrofolate + H2O <=> 10-Formyltetrahydrofolate + H+ (R01655, EC 3.5.4.9). Catalysed by methylenetetrahydrofolate dehydrogenase (NADP+) / methenyltetrahydrofolate cyclohydrolase: folD (QNI29_14160).
5,10-Methenyltetrahydrofolate => 5,10-Methylenetetrahydrofolate. 5,10-Methylenetetrahydrofolate + NADP+ <=> 5,10-Methenyltetrahydrofolate + NADPH (R01220, EC 1.5.1.5). Catalysed by methylenetetrahydrofolate dehydrogenase (NADP+) / methenyltetrahydrofolate cyclohydrolase: folD.
Acetate => Acetyl-CoA. ATP + Acetate + CoA <=> AMP + Diphosphate + Acetyl-CoA (R00235, EC 6.2.1.1). Catalysed by acetyl-CoA synthetase: acsA (QNI29_00130), QNI29_02755.

[Modules complete in this genome]
Phosphate acetyltransferase-acetate kinase pathway, acetyl-CoA => acetate (M00579)
